L-kynurenine degradation in Colletotrichum orbiculare MAFF 240422

Class: Amino-acid degradation. Proteins placed by automatic annotation (unreviewed entries).

Sub-pathway: L-alanine and anthranilate from L-kynurenine
Step 1 of 1: kynureninase (EC 3.7.1.3). Genes: kyn-1 (Cob_v012957, N4V2G8), kyn-2 (Cob_v008258, N4VGX3)
  L-kynurenine + H2O = anthranilate + L-alanine + H(+) [RHEA:16813]
  3-hydroxy-L-kynurenine + H2O = 3-hydroxyanthranilate + L-alanine + H(+) [RHEA:25143]
